A KEGG organism pathway
Organism: Gavia stellata (red-throated loon) (Eukaryotes > Animals > Birds > other Neoaves)
Derived from the reference map by orthology, which does not show that the pathway is active here.
Only part of this genome's gene assignments is listed here.

Reactions
  3-Methyl-2-oxobutanoic acid => L-Valine. L-Valine + 2-Oxoglutarate <=> 3-Methyl-2-oxobutanoic acid + L-Glutamate (R01214, EC 2.6.1.42). Catalysed by branched-chain amino acid aminotransferase: BCAT1 (104264766).
  (S)-3-Methyl-2-oxopentanoic acid => L-Isoleucine. L-Isoleucine + 2-Oxoglutarate <=> (S)-3-Methyl-2-oxopentanoic acid + L-Glutamate (R02199, EC 2.6.1.42). Catalysed by branched-chain amino acid aminotransferase: BCAT1.
  L-Threonine => 2-Oxobutanoate. L-Threonine <=> 2-Oxobutanoate + Ammonia (R00996, EC 4.3.1.19). Catalysed by threonine dehydratase: 104253480.
  L-Leucine <=> 4-Methyl-2-oxopentanoate. L-Leucine + 2-Oxoglutarate <=> 4-Methyl-2-oxopentanoate + L-Glutamate (R01090, EC 2.6.1.42). Catalysed by branched-chain amino acid aminotransferase: BCAT1.

Name of this pathway: Valine, leucine and isoleucine biosynthesis - Gavia stellata (red-throated loon)
KEGG pathway gste00290
Class: Metabolism > Amino acid metabolism
